Biotin biosynthesis in Chitinophaga silvisoli

Class: Cofactor biosynthesis. Proteins placed by automatic annotation (unreviewed entries).

Sub-pathway: 7,8-diaminononanoate from 8-amino-7-oxononanoate (SAM route)
Step 1 of 1: adenosylmethionine--8-amino-7-oxononanoate transaminase (EC 2.6.1.62). Genes: bioA (DXN04_28785, A0A3E1NUE7)
  (8S)-8-amino-7-oxononanoate + S-adenosyl-L-methionine = S-adenosyl-4-methylsulfanyl-2-oxobutanoate + (7R,8S)-7,8-diammoniononanoate [RHEA:16861]

Sub-pathway: biotin from 7,8-diaminononanoate
Step 1 of 2: dethiobiotin synthase (EC 6.3.3.3). Genes: bioD (DXN04_19495, A0A3E1NZ33)
  (7R,8S)-7,8-diammoniononanoate + CO2 + ATP = (4R,5S)-dethiobiotin + ADP + phosphate + 3 H(+) [RHEA:15805]
  (7R,8S)-8-amino-7-(carboxyamino)nonanoate + ATP = (4R,5S)-dethiobiotin + ADP + phosphate + H(+) [RHEA:63684]
Step 2 of 2: biotin synthase (EC 2.8.1.6). Genes: bioB (DXN04_03960, A0A3E1P904)
  (4R,5S)-dethiobiotin + (sulfur carrier)-SH + 2 reduced [2Fe-2S]-[ferredoxin] + 2 S-adenosyl-L-methionine = (sulfur carrier)-H + biotin + 2 5'-deoxyadenosine + 2 L-methionine + 2 oxidized [2Fe-2S]-[ferredoxin] [RHEA:22060]
